Organism: Petunia axillaris
Source: MapMan bin assignment (PLAZA 5.0)

Genes assigned to this bin (1):
- Peaxi162Scf00013g00033

MapMan bin: Coenzyme metabolism > phylloquinone biosynthesis > isochorismate synthase (ICS)
Identifier: 7.14.2
Parent bin: Coenzyme metabolism > phylloquinone biosynthesis
